Pathway: Pantothenate and CoA biosynthesis - Flavihumibacter rivuli
KEGG pathway flv00770
Organism: Flavihumibacter rivuli (Prokaryotes > Bacteria > Bacteroidota > Flavihumibacter)
Genes are placed on KEGG's reference pathway by orthology. The organism may not use every step.
Class: Metabolism > Metabolism of cofactors and vitamins

Coenzyme A biosynthesis, pantothenate => CoA (module M00120, complete in this genome):
Step 1: Pantothenate => D-4'-Phosphopantothenate. ATP + Pantothenate <=> ADP + D-4'-Phosphopantothenate (R03018, EC 2.7.1.33). Catalysed by type III pantothenate kinase: KJS94_12120.
Step 2: D-4'-Phosphopantothenate => (R)-4'-Phosphopantothenoyl-L-cysteine. CTP + D-4'-Phosphopantothenate + L-Cysteine <=> CMP + Diphosphate + (R)-4'-Phosphopantothenoyl-L-cysteine (R04231, EC 6.3.2.5). Catalysed by phosphopantothenoylcysteine decarboxylase / phosphopantothenate---cysteine ligase: coaBC (KJS94_00440).
Step 3: (R)-4'-Phosphopantothenoyl-L-cysteine => Pantetheine 4'-phosphate. (R)-4'-Phosphopantothenoyl-L-cysteine <=> Pantetheine 4'-phosphate + CO2 (R03269, EC 4.1.1.36). Catalysed by phosphopantothenoylcysteine decarboxylase / phosphopantothenate---cysteine ligase: coaBC.
Step 4: Pantetheine 4'-phosphate <=> Dephospho-CoA. ATP + Pantetheine 4'-phosphate <=> Diphosphate + Dephospho-CoA (R03035, EC 2.7.7.3). Catalysed by pantetheine-phosphate adenylyltransferase: coaD (KJS94_06825).
Step 5: Dephospho-CoA => CoA. ATP + Dephospho-CoA <=> ADP + CoA (R00130, EC 2.7.1.24). Catalysed by dephospho-CoA kinase: coaE (KJS94_07090).

Pantothenate biosynthesis, valine/L-aspartate => pantothenate (module M00119, partly present):
Step 1: L-Valine <=> 3-Methyl-2-oxobutanoic acid. L-Valine + 2-Oxoglutarate <=> 3-Methyl-2-oxobutanoic acid + L-Glutamate (R01214, EC 2.6.1.42). Catalysed by branched-chain amino acid aminotransferase: KJS94_07595, KJS94_07950.
Step 2: 3-Methyl-2-oxobutanoic acid => 2-Dehydropantoate. 5,10-Methylenetetrahydrofolate + 3-Methyl-2-oxobutanoic acid + H2O <=> Tetrahydrofolate + 2-Dehydropantoate (R01226, EC 2.1.2.11). Catalysed by 3-methyl-2-oxobutanoate hydroxymethyltransferase: panB (KJS94_06530).
Step 3: 2-Dehydropantoate <=> (R)-Pantoate. Reaction R02472. No gene is listed for this step.
Step 4: New starting compound: L-Aspartate => beta-Alanine. L-Aspartate <=> beta-Alanine + CO2 (R00489, EC 4.1.1.11). Catalysed by aspartate 1-decarboxylase: KJS94_06305.
Step 5: (R)-Pantoate + beta-Alanine => Pantothenate. ATP + (R)-Pantoate + beta-Alanine <=> AMP + Diphosphate + Pantothenate (R02473, EC 6.3.2.1). Catalysed by pantoate--beta-alanine ligase: panC (KJS94_06300).

Further reactions:
  3-Aminopropanal => beta-Alanine. 3-Aminopropanal + NAD+ + H2O <=> beta-Alanine + NADH + H+ (R00904, EC 1.2.1.3). Catalysed by aldehyde dehydrogenase (NAD+): KJS94_15810.
  CoA + Apo-[acyl-carrier protein] => Acyl-carrier protein + Adenosine 3',5'-bisphosphate. CoA + Apo-[acyl-carrier protein] <=> Adenosine 3',5'-bisphosphate + Acyl-carrier protein (R01625, EC 2.7.8.-). Catalysed by 4'-phosphopantetheinyl transferase: KJS94_01670.
  Acyl-carrier protein => Pantetheine 4'-phosphate + Apo-[acyl-carrier protein]. Acyl-carrier protein + H2O <=> Pantetheine 4'-phosphate + Apo-[acyl-carrier protein] (R01623, EC 3.1.4.14). Catalysed by acyl carrier protein phosphodiesterase: KJS94_13915.
  Pyruvate => (S)-2-Acetolactate. (S)-2-Acetolactate + CO2 <=> 2 Pyruvate (R00226, EC 2.2.1.6). Catalysed by acetolactate synthase I/II/III large subunit: KJS94_05660, ilvB (KJS94_07960); acetolactate synthase I/III small subunit: ilvN (KJS94_07965).
  (S)-2-Acetolactate => (R)-2,3-Dihydroxy-3-methylbutanoate. (R)-2,3-Dihydroxy-3-methylbutanoate + NADP+ <=> (S)-2-Acetolactate + NADPH + H+ (R04439, EC 1.1.1.86). Catalysed by ketol-acid reductoisomerase: ilvC (KJS94_07970).
  (R)-2,3-Dihydroxy-3-methylbutanoate => 3-Methyl-2-oxobutanoic acid. (R)-2,3-Dihydroxy-3-methylbutanoate <=> 3-Methyl-2-oxobutanoic acid + H2O (R04441, EC 4.2.1.9). Catalysed by dihydroxy-acid dehydratase: ilvD (KJS94_07955).
  Pantetheine => Pantetheine 4'-phosphate. ATP + Pantetheine <=> ADP + Pantetheine 4'-phosphate (R02971, EC 2.7.1.33). Catalysed by type III pantothenate kinase: KJS94_12120.
  N-((R)-Pantothenoyl)-L-cysteine => (R)-4'-Phosphopantothenoyl-L-cysteine. ATP + N-((R)-Pantothenoyl)-L-cysteine <=> ADP + (R)-4'-Phosphopantothenoyl-L-cysteine (R04391, EC 2.7.1.33). Catalysed by type III pantothenate kinase: KJS94_12120.

Compounds on the reference map, across all species:
CoA; Pyruvate; L-Aspartate; Adenosine 3',5'-bisphosphate; L-Cysteine; beta-Alanine; Uracil; 3-Methyl-2-oxobutanoic acid; L-Valine; Acyl-carrier protein; 5,6-Dihydrouracil; (R)-Pantoate; Spermine; Pantetheine; Pantothenate; Dephospho-CoA; 2-Dehydropantoate; (R)-4-Dehydropantoate; (R)-3,3-Dimethylmalate; Pantetheine 4'-phosphate; 3-Ureidopropionate; D-4'-Phosphopantothenate; Apo-[acyl-carrier protein]; N-((R)-Pantothenoyl)-L-cysteine; (R)-2,3-Dihydroxy-3-methylbutanoate; (R)-4'-Phosphopantothenoyl-L-cysteine; 3-Aminopropanal; Pantothenol; (S)-2-Acetolactate; (R)-4-Phosphopantoate

Modules complete in this genome:
  Valine/isoleucine biosynthesis, pyruvate => valine / 2-oxobutanoate => isoleucine (M00019)
  Coenzyme A biosynthesis, pantothenate => CoA (M00120)

Related pathways:
  Glycolysis / Gluconeogenesis; Pyrimidine metabolism; Alanine, aspartate and glutamate metabolism; Cysteine and methionine metabolism; Arginine and proline metabolism; beta-Alanine metabolism; Propanoate metabolism
